(S)-3-hydroxy-3-methylglutaryl-CoA degradation in Burkholderia pseudomallei K96243

Class: Metabolic intermediate metabolism. Proteins placed by automatic annotation (unreviewed entries).

Sub-pathway: acetoacetate from (S)-3-hydroxy-3-methylglutaryl-CoA
Step 1 of 1: hydroxymethylglutaryl-CoA lyase (EC 4.1.3.4). Genes: BPSL0333 (Q63Y55)
  (3S)-3-hydroxy-3-methylglutaryl-CoA = acetoacetate + acetyl-CoA [RHEA:24404]
